Organism: Trichoderma asperellum CBS 433.97. Proteins placed by automatic annotation (unreviewed entries).

Sub-pathway: L-homocysteine from S-adenosyl-L-homocysteine
Step 1 of 1: adenosylhomocysteinase (EC 3.13.2.1). Genes: M441DRAFT_31178 (A0A2T3YVN9)
  S-adenosyl-L-homocysteine + H2O = L-homocysteine + adenosine [RHEA:21708]

Pathway: L-homocysteine biosynthesis (amino-acid biosynthesis) in Trichoderma asperellum CBS 433.97.
